L-leucine degradation in Colletotrichum incanum

Class: Amino-acid degradation. Proteins placed by automatic annotation (unreviewed entries).

Sub-pathway: (S)-3-hydroxy-3-methylglutaryl-CoA from 3-isovaleryl-CoA
Step 2 of 3: methylcrotonoyl-CoA carboxylase (EC 6.4.1.4). Genes: CI238_02635 (A0A162NYT0)
  3-methylbut-2-enoyl-CoA + hydrogencarbonate + ATP = 3-methyl-(2E)-glutaconyl-CoA + ADP + phosphate + H(+) [RHEA:13589]
